Amino acid metabolism > biosynthesis > aspartate family > aspartate-derived amino acids > isoleucine > acetolactate synthase complex
Prasinoderma coloniale, MapMan bin assignment (PLAZA 5.0)

Identifier: 4.1.2.2.8.3
Parent bin: Amino acid metabolism > biosynthesis > aspartate family > aspartate-derived amino acids > isoleucine
Child terms with annotated genes: Amino acid metabolism > biosynthesis > aspartate family > aspartate-derived amino acids > isoleucine > acetolactate synthase complex > catalytic subunit (1); Amino acid metabolism > biosynthesis > aspartate family > aspartate-derived amino acids > isoleucine > acetolactate synthase complex > regulatory subunit (1)

Amino acid metabolism > biosynthesis > aspartate family > aspartate-derived amino acids > isoleucine > acetolactate synthase complex > catalytic subunit (1):
- PRCOL_00003526

Amino acid metabolism > biosynthesis > aspartate family > aspartate-derived amino acids > isoleucine > acetolactate synthase complex > regulatory subunit (1):
- PRCOL_00005212
